Propanoate metabolism - Methylobacterium radiodurans
KEGG pathway meti00640
Organism: Methylobacterium radiodurans (Prokaryotes > Bacteria > Alphaproteobacteria > Methylobacterium)
Derived from the reference map by orthology, which does not show that the pathway is active here.
Class: Metabolism > Carbohydrate metabolism

## Propanoyl-CoA metabolism, propanoyl-CoA => succinyl-CoA (module M00741, complete in this genome)
Step 1: Propanoyl-CoA => (S)-Methylmalonyl-CoA. ATP + Propanoyl-CoA + HCO3- <=> ADP + Orthophosphate + (S)-Methylmalonyl-CoA (R01859, EC 6.4.1.3). Catalysed by propionyl-CoA carboxylase alpha subunit: DK427_15340; propionyl-CoA carboxylase beta subunit: DK427_24965.
Step 2: (S)-Methylmalonyl-CoA <=> (R)-Methylmalonyl-CoA. (R)-Methylmalonyl-CoA <=> (S)-Methylmalonyl-CoA (R02765, EC 5.1.99.1). Catalysed by methylmalonyl-CoA/ethylmalonyl-CoA epimerase: mce (DK427_08650).
Step 3: (R)-Methylmalonyl-CoA <=> Succinyl-CoA (R00833, EC 5.4.99.2). Catalysed by methylmalonyl-CoA mutase: DK427_15230, DK427_02600.

## Further reactions
Propenoyl-CoA <=> 3-Hydroxypropionyl-CoA. 3-Hydroxypropionyl-CoA <=> Propenoyl-CoA + H2O (R03045, EC 4.2.1.17). Catalysed by enoyl-CoA hydratase: DK427_00840; 3-hydroxyacyl-CoA dehydrogenase / enoyl-CoA hydratase / 3-hydroxybutyryl-CoA epimerase: DK427_11280.
3-Oxopropanoate => Acetyl-CoA. 3-Oxopropanoate + CoA + NAD+ <=> Acetyl-CoA + CO2 + NADH + H+ (R00705, EC 1.2.1.18, 1.2.1.27). Catalysed by malonate-semialdehyde dehydrogenase (acetylating) / methylmalonate-semialdehyde dehydrogenase: mmsA (DK427_00820).
3-Oxopropanoate => Acetyl-CoA. 3-Oxopropanoate + CoA + NADP+ <=> Acetyl-CoA + CO2 + NADPH + H+ (R00706, EC 1.2.1.18). Catalysed by malonate-semialdehyde dehydrogenase (acetylating) / methylmalonate-semialdehyde dehydrogenase: mmsA.
Propanoyl-CoA <=> Propionyladenylate. Propionyladenylate + CoA <=> AMP + Propanoyl-CoA (R00926, EC 6.2.1.1, 6.2.1.17). Catalysed by acetyl-CoA synthetase: DK427_00845, acs (DK427_14770); propionyl-CoA synthetase: prpE (DK427_24505).
Propionyladenylate <=> Propanoate. ATP + Propanoate <=> Diphosphate + Propionyladenylate (R01354, EC 6.2.1.1, 6.2.1.17). Catalysed by acetyl-CoA synthetase: DK427_00845, acs; propionyl-CoA synthetase: prpE.
Enzyme N6-(dihydrolipoyl)lysine => Enzyme N6-(lipoyl)lysine. Enzyme N6-(dihydrolipoyl)lysine + NAD+ <=> Enzyme N6-(lipoyl)lysine + NADH + H+ (R07618, EC 1.8.1.4). Catalysed by dihydrolipoyl dehydrogenase: lpdA (DK427_04340), DK427_12520, lpdA (DK427_12410), DK427_01965.
Propanoate <=> Propanoyl-CoA. Acetyl-CoA + Propanoate <=> Acetate + Propanoyl-CoA (R00928, EC 2.8.3.1). Catalysed by propionate CoA-transferase: DK427_10060, DK427_13155.
Propanoate <=> Propanoyl phosphate. ATP + Propanoate <=> ADP + Propanoyl phosphate (R01353, EC 2.7.2.1). Catalysed by acetate kinase: DK427_11900.
Propenoyl-CoA => Propanoyl-CoA. Propanoyl-CoA + NADP+ <=> Propenoyl-CoA + NADPH + H+ (R00919, EC 1.3.1.-). Catalysed by acrylyl-CoA reductase (NADPH): DK427_10630.
3-Oxopropanoate <=> beta-Alanine. L-Alanine + 3-Oxopropanoate <=> Pyruvate + beta-Alanine (R00907, EC 2.6.1.18). Catalysed by beta-alanine--pyruvate transaminase: DK427_06350.
Acetyl-CoA => Malonyl-CoA. ATP + Acetyl-CoA + HCO3- <=> ADP + Orthophosphate + Malonyl-CoA (R00742, EC 6.4.1.2). Catalysed by acetyl-CoA carboxylase, biotin carboxylase subunit: accC (DK427_02565); acetyl-CoA carboxylase carboxyl transferase subunit alpha: DK427_11475; acetyl-CoA carboxylase carboxyl transferase subunit beta: DK427_06260; acetyl-CoA carboxylase biotin carboxyl carrier protein: accB (DK427_02570).
Malonyl-CoA => Acetyl-CoA. Malonyl-CoA <=> Acetyl-CoA + CO2 (R00233, EC 4.1.1.9). Catalysed by malonyl-CoA decarboxylase: DK427_20805.
(S)-Methylmalonate semialdehyde => Propanoyl-CoA. (S)-Methylmalonate semialdehyde + CoA + NAD+ <=> Propanoyl-CoA + CO2 + NADH + H+ (R00935, EC 1.2.1.27). Catalysed by malonate-semialdehyde dehydrogenase (acetylating) / methylmalonate-semialdehyde dehydrogenase: mmsA.
Succinate <=> Succinyl-CoA. ATP + Succinate + CoA <=> ADP + Orthophosphate + Succinyl-CoA (R00405, EC 6.2.1.5). Catalysed by succinyl-CoA synthetase alpha subunit: DK427_01940; succinyl-CoA synthetase beta subunit: DK427_01935.
(S)-Lactate <=> Lactoyl-CoA. Lactoyl-CoA + Propanoate <=> (S)-Lactate + Propanoyl-CoA (R01449, EC 2.8.3.1). Catalysed by propionate CoA-transferase: DK427_10060, DK427_13155.

## Modules complete in this genome
Propanoyl-CoA metabolism, propanoyl-CoA => succinyl-CoA (M00741)
